Methylglyoxal degradation in Cervus elaphus hippelaphus

Class: Secondary metabolite metabolism. Proteins placed by automatic annotation (unreviewed entries).

Sub-pathway: (R)-lactate from methylglyoxal
Step 1 of 2: lactoylglutathione lyase (EC 4.4.1.5). Genes: Celaphus_00014274 (A0A212D4U0)
  (R)-S-lactoylglutathione = methylglyoxal + glutathione [RHEA:19069]
